Mycolic acid biosynthesis in Actinomadura harenae

Class: Lipid metabolism. Proteins placed by automatic annotation (unreviewed entries).

Member: enoyl-[acyl-carrier-protein] reductase (NADH) (EC 1.3.1.9). Genes: fabI (EBO15_37235, A0A3M2LHH4)
  a 2,3-saturated acyl-[ACP] + NAD(+) = a (2E)-enoyl-[ACP] + NADH + H(+) [RHEA:10240]
